Central Metabolism in Effusibacillus pohliae DSM 22757
Subsystem of EMBL GEMs Effusibacillus pohliae DSM 22757, a genome-scale metabolic model of Effusibacillus pohliae DSM 22757. It holds 7 reactions and 7 genes.
The model file names no subsystems; reactions are grouped by the subsystem or pathway that their identifiers have in BiGG, VMH, KEGG or MetaCyc, so a group may be only a fragment of its pathway.

1. Gamma-hydroxybutyrate dehydrogenase (NADPH), EC 1.1.1.-, 1.1.1.
   H+ + NADPH + Succinic semialdehyde <-> Gamma-hydroxybutyrate + NADP+  (cytosol)

2. 3-oxoacid CoA-transferase (Succinyl-CoA: 4-hydroxybutanoate)
   Gamma-hydroxybutyrate + Succinyl-CoA <-> Succinate + 4-Hydroxybutanoyl-CoA  (cytosol)

3. Isobutyryl-CoA mutase, EC 5.4.99.13
   Butanoyl-CoA <-> Isobutyryl-CoA  (cytosol)
   Genes: WP_018130310.1 and WP_018130311.1

4. Inositol 2-dehydrogenase, EC 1.1.1.18
   Myo-Inositol + NAD+ -> H+ + NADH + 2-Inosose  (cytosol)
   Genes: WP_018132134.1

5. 3-oxoacid CoA-transferase (Succinyl-CoA: acetoacetate), EC 2.8.3.5
   Acetoacetate + Succinyl-CoA -> Acetoacetyl-CoA + Succinate  (cytosol)
   Genes: WP_083910627.1 or (WP_018133083.1 and WP_083910627.1)

6. Pyruvate,phosphate dikinase., EC 2.7.9.1
   ATP + Phosphate + Pyruvate -> AMP + H+ + Phosphoenolpyruvate + Diphosphate  (cytosol)
   Genes: WP_018131813.1

7. Vinylacetyl-CoA Delta-isomerase, EC 5.3.3.3
   Vinylacetyl-CoA <-> Crotonoyl-CoA  (cytosol)
   Genes: WP_018133402.1